Vitamin B6 metabolism - Ephemeroptericola cinctiostellae
KEGG pathway hyf00750
Organism: Ephemeroptericola cinctiostellae (Prokaryotes > Bacteria > Betaproteobacteria > Ephemeroptericola)
The steps and any description are KEGG's general ones. This genome's genes are matched to them by orthology.
Class: Metabolism > Metabolism of cofactors and vitamins

Pyridoxal phosphate biosynthesis, erythrose-4P => pyridoxal-P (module M00124, partly present):
1) D-Erythrose 4-phosphate <=> 4-Phospho-D-erythronate. Reaction R01825. No gene is listed for this step.
2) 4-Phospho-D-erythronate <=> 2-Oxo-3-hydroxy-4-phosphobutanoate. Reaction R04210. No gene is listed for this step.
3) 2-Oxo-3-hydroxy-4-phosphobutanoate <=> O-Phospho-4-hydroxy-L-threonine. O-Phospho-4-hydroxy-L-threonine + 2-Oxoglutarate <=> 2-Oxo-3-hydroxy-4-phosphobutanoate + L-Glutamate (R05085, EC 2.6.1.52). Catalysed by phosphoserine aminotransferase: serC (DTO96_100327).
4) O-Phospho-4-hydroxy-L-threonine => 2-Amino-3-oxo-4-phosphonooxybutyrate. O-Phospho-4-hydroxy-L-threonine + NAD+ <=> 2-Amino-3-oxo-4-phosphonooxybutyrate + NADH + H+ (R05681, EC 1.1.1.262). Catalysed by 4-hydroxythreonine-4-phosphate dehydrogenase: pdxA (DTO96_102298).
5) 2-Amino-3-oxo-4-phosphonooxybutyrate => 3-Amino-2-oxopropyl phosphate. 2-Amino-3-oxo-4-phosphonooxybutyrate <=> 3-Amino-2-oxopropyl phosphate + CO2 (R07406, EC 1.1.1.262). Catalysed by 4-hydroxythreonine-4-phosphate dehydrogenase: pdxA.
6) 3-Amino-2-oxopropyl phosphate => Pyridoxine phosphate. 3-Amino-2-oxopropyl phosphate + 1-Deoxy-D-xylulose 5-phosphate <=> Pyridoxine phosphate + Orthophosphate + 2 H2O (R05838, EC 2.6.99.2). Catalysed by pyridoxine 5-phosphate synthase: pdxJ (DTO96_102026).
7) Pyridoxine phosphate => Pyridoxal phosphate. Pyridoxine phosphate + Oxygen <=> Hydrogen peroxide + Pyridoxal phosphate (R00278, EC 1.4.3.5). Catalysed by pyridoxamine 5'-phosphate oxidase: pdxH (DTO96_100985).

Further reactions:
  O-Phospho-4-hydroxy-L-threonine => 4-Hydroxy-L-threonine. O-Phospho-4-hydroxy-L-threonine + H2O <=> 4-Hydroxy-L-threonine + Orthophosphate (R05086, EC 4.2.3.1). Catalysed by threonine synthase: thrC (DTO96_101311).
  Pyridoxine <=> Pyridoxal. Pyridoxine + Oxygen <=> Pyridoxal + Hydrogen peroxide (R01711, EC 1.4.3.5). Catalysed by pyridoxamine 5'-phosphate oxidase: pdxH.
  Pyridoxamine phosphate => Pyridoxal phosphate. Pyridoxamine phosphate + H2O + Oxygen <=> Pyridoxal phosphate + Ammonia + Hydrogen peroxide (R00277, EC 1.4.3.5). Catalysed by pyridoxamine 5'-phosphate oxidase: pdxH.
  Pyridoxamine <=> Pyridoxal. Pyridoxamine + H2O + Oxygen <=> Pyridoxal + Ammonia + Hydrogen peroxide (R01710, EC 1.4.3.5). Catalysed by pyridoxamine 5'-phosphate oxidase: pdxH.
